Fatty acid biosynthesis in Dyella japonica A8

Class: Lipid metabolism. Proteins placed by automatic annotation (unreviewed entries).

Member: enoyl-[acyl-carrier-protein] reductase (NADH) (EC 1.3.1.9); trans-2-enoyl-CoA reductase (NAD(+)) (EC 1.3.1.44). Genes: fabV (HY57_12245, A0A075K2Q4)
  a 2,3-saturated acyl-[ACP] + NAD(+) = a (2E)-enoyl-[ACP] + NADH + H(+) [RHEA:10240]
  a 2,3-saturated acyl-CoA + NAD(+) = a (2E)-enoyl-CoA + NADH + H(+) [RHEA:18177]
Member: beta-ketoacyl-[acyl-carrier-protein] synthase III (EC 2.3.1.180). Genes: fabH (HY57_10865, A0A075K0R4)
  malonyl-[ACP] + acetyl-CoA + H(+) = 3-oxobutanoyl-[ACP] + CO2 + CoA [RHEA:12080]
Member: 3-oxoacyl-[acyl-carrier-protein] reductase (EC 1.1.1.100). Genes: fabG (HY57_10875, A0A075K094)
  a (3R)-hydroxyacyl-[ACP] + NADP(+) = a 3-oxoacyl-[ACP] + NADPH + H(+) [RHEA:17397]
Member: beta-ketoacyl-[acyl-carrier-protein] synthase I (EC 2.3.1.41); beta-ketoacyl-[acyl-carrier-protein] synthase II (EC 2.3.1.179). Genes: HY57_10885 (A0A075K6D7)
  a fatty acyl-[ACP] + malonyl-[ACP] + H(+) = a 3-oxoacyl-[ACP] + holo-[ACP] + CO2 [RHEA:22836]
  (9Z)-hexadecenoyl-[ACP] + malonyl-[ACP] + H(+) = 3-oxo-(11Z)-octadecenoyl-[ACP] + holo-[ACP] + CO2 [RHEA:55040]
Other members. Genes: HY57_00330 (A0A075JUM6), acpP (HY57_10880, A0A075K1Z2), HY57_04160 (A0A075K2U2), HY57_14670 (A0A075K2Y7), HY57_18140 (A0A075K5T3)
